# Glycine, serine and threonine metabolism - Streptomyces violaceoruber
KEGG pathway svu00260
Organism: Streptomyces violaceoruber (Prokaryotes > Bacteria > Actinomycetota > Streptomyces)
Derived from the reference map by orthology, which does not show that the pathway is active here.
Class: Metabolism > Amino acid metabolism

## Threonine biosynthesis, aspartate => homoserine => threonine (module M00018, complete in this genome)
1) L-Aspartate => 4-Phospho-L-aspartate. ATP + L-Aspartate <=> ADP + 4-Phospho-L-aspartate (R00480, EC 2.7.2.4). Catalysed by aspartate kinase: B1H20_15355.
2) 4-Phospho-L-aspartate => L-Aspartate 4-semialdehyde. L-Aspartate 4-semialdehyde + Orthophosphate + NADP+ <=> 4-Phospho-L-aspartate + NADPH + H+ (R02291, EC 1.2.1.11). Catalysed by aspartate-semialdehyde dehydrogenase: B1H20_10270, B1H20_15350.
3) L-Aspartate 4-semialdehyde <=> L-Homoserine. L-Homoserine + NAD+ <=> L-Aspartate 4-semialdehyde + NADH + H+ (R01773, EC 1.1.1.3). Catalysed by homoserine dehydrogenase: B1H20_25135. Alternatively: L-Homoserine + NADP+ <=> L-Aspartate 4-semialdehyde + NADPH + H+ (R01775, EC 1.1.1.3). Catalysed by homoserine dehydrogenase: B1H20_25135.
4) L-Homoserine => O-Phospho-L-homoserine. ATP + L-Homoserine <=> ADP + O-Phospho-L-homoserine (R01771, EC 2.7.1.39). Catalysed by homoserine kinase: B1H20_25145.
5) O-Phospho-L-homoserine => L-Threonine. O-Phospho-L-homoserine + H2O <=> L-Threonine + Orthophosphate (R01466, EC 4.2.3.1). Catalysed by threonine synthase: B1H20_14780, B1H20_17970, B1H20_23735, B1H20_25140.

## Ectoine biosynthesis, aspartate => ectoine (module M00033, complete in this genome)
1) L-Aspartate => 4-Phospho-L-aspartate. Reaction R00480 (B1H20_15355), as in step 1 of module M00018.
2) 4-Phospho-L-aspartate => L-Aspartate 4-semialdehyde. Reaction R02291 (B1H20_10270, B1H20_15350), as in step 2 of module M00018.
3) L-Aspartate 4-semialdehyde => L-2,4-Diaminobutanoate. L-Glutamate + L-Aspartate 4-semialdehyde <=> 2-Oxoglutarate + L-2,4-Diaminobutanoate (R06977, EC 2.6.1.76). Catalysed by diaminobutyrate-2-oxoglutarate transaminase: B1H20_06315, B1H20_27425.
4) L-2,4-Diaminobutanoate => N(gamma)-Acetyldiaminobutyrate. L-2,4-Diaminobutanoate + Acetyl-CoA <=> N(gamma)-Acetyldiaminobutyrate + CoA (R06978, EC 2.3.1.178). Catalysed by L-2,4-diaminobutyric acid acetyltransferase: B1H20_06310.
5) N(gamma)-Acetyldiaminobutyrate => Ectoine. N(gamma)-Acetyldiaminobutyrate <=> H2O + Ectoine (R06979, EC 4.2.1.108). Catalysed by L-ectoine synthase: ectC (B1H20_06320), B1H20_15475.

## Serine biosynthesis, glycerate-3P => serine (module M00020, complete in this genome)
1) 3-Phospho-D-glycerate <=> 3-Phosphonooxypyruvate. 3-Phospho-D-glycerate + NAD+ <=> 3-Phosphonooxypyruvate + NADH + H+ (R01513, EC 1.1.1.95). Catalysed by D-3-phosphoglycerate dehydrogenase / 2-oxoglutarate reductase: B1H20_26045, B1H20_34040.
2) 3-Phosphonooxypyruvate <=> O-Phospho-L-serine. O-Phospho-L-serine + 2-Oxoglutarate <=> 3-Phosphonooxypyruvate + L-Glutamate (R04173, EC 2.6.1.52). Catalysed by phosphoserine aminotransferase: B1H20_20370.
3) O-Phospho-L-serine => L-Serine. O-Phospho-L-serine + H2O <=> L-Serine + Orthophosphate (R00582, EC 3.1.3.3). Catalysed by phosphoserine phosphatase: B1H20_06045.

## Glycine cleavage system (module M00621, complete in this genome)
1) Glycine + Lipoylprotein <=> [Protein]-S8-aminomethyldihydrolipoyllysine + CO2 (R03425, EC 1.4.4.2). Catalysed by glycine cleavage system P protein (glycine dehydrogenase): B1H20_03815.
2) [Protein]-S8-aminomethyldihydrolipoyllysine + Tetrahydrofolate <=> Dihydrolipoylprotein + 5,10-Methylenetetrahydrofolate + Ammonia (R04125, EC 2.1.2.10). Catalysed by glycine cleavage system T protein (aminomethyltransferase): B1H20_25830.
3) Dihydrolipoylprotein => Lipoylprotein. Dihydrolipoylprotein + NAD+ <=> Lipoylprotein + NADH + H+ (R03815, EC 1.8.1.4). Catalysed by dihydrolipoyl dehydrogenase: B1H20_07775.
4) From the substrate of step 2: Glycine + Tetrahydrofolate => Ammonia + 5,10-Methylenetetrahydrofolate. Glycine + Tetrahydrofolate + NAD+ <=> 5,10-Methylenetetrahydrofolate + Ammonia + CO2 + NADH + H+ (R01221, EC 1.4.1.27). Catalysed by glycine cleavage system P protein (glycine dehydrogenase): B1H20_03815; dihydrolipoyl dehydrogenase: B1H20_07775; glycine cleavage system T protein (aminomethyltransferase): B1H20_25830; glycine cleavage system H protein: B1H20_25825.

## Cysteine biosynthesis, homocysteine + serine => cysteine (module M00338, complete in this genome)
1) L-Serine + L-Homocysteine => L-Cystathionine. L-Serine + L-Homocysteine <=> L-Cystathionine + H2O (R01290, EC 4.2.1.22). Catalysed by cystathionine beta-synthase: B1H20_12570.
2) L-Cystathionine <=> L-Cysteine. L-Cystathionine + H2O <=> L-Cysteine + Ammonia + 2-Oxobutanoate (R01001, EC 4.4.1.1). Catalysed by cystathionine gamma-lyase: B1H20_17360.

## Further reactions
- Glycine <=> L-Serine. 5,10-Methylenetetrahydrofolate + Glycine + H2O <=> Tetrahydrofolate + L-Serine (R00945, EC 2.1.2.1). Catalysed by glycine hydroxymethyltransferase: glyA (B1H20_25030), B1H20_25185, B1H20_25820.
- L-Serine => Pyruvate. L-Serine <=> Pyruvate + Ammonia (R00220, EC 4.3.1.17, 4.3.1.19). Catalysed by L-serine dehydratase: B1H20_25815; threonine dehydratase: B1H20_23140.
- Betaine aldehyde => Betaine. Betaine aldehyde + NAD+ + H2O <=> Betaine + NADH + 2 H+ (R02565, EC 1.2.1.8). Catalysed by betaine-aldehyde dehydrogenase: B1H20_26760, B1H20_26845, B1H20_31015.
- Betaine aldehyde => Betaine. Betaine aldehyde + NADP+ + H2O <=> Betaine + NADPH + 2 H+ (R02566, EC 1.2.1.8). Catalysed by betaine-aldehyde dehydrogenase: B1H20_26760, B1H20_26845, B1H20_31015.
- L-2,4-Diaminobutanoate => 1,3-Diaminopropane. L-2,4-Diaminobutanoate <=> 1,3-Diaminopropane + CO2 (R07650, EC 4.1.1.86). Catalysed by L-2,4-diaminobutyrate decarboxylase: B1H20_11030, B1H20_30140.
- Ectoine => 5-Hydroxyectoine. Ectoine + 2-Oxoglutarate + Oxygen <=> 5-Hydroxyectoine + Succinate + CO2 (R08050, EC 1.14.11.55). Catalysed by ectoine hydroxylase: B1H20_06325.
- L-Threonine <=> Glycine. L-Threonine <=> Glycine + Acetaldehyde (R00751, EC 4.1.2.48). Catalysed by threonine aldolase: B1H20_02025.
- Glycine => Glyoxylate. Glycine + H2O + Oxygen <=> Glyoxylate + Ammonia + Hydrogen peroxide (R00366, EC 1.4.3.3). Catalysed by D-amino-acid oxidase: B1H20_31465.
- Glycine <=> L-2-Amino-3-oxobutanoic acid. Acetyl-CoA + Glycine <=> CoA + L-2-Amino-3-oxobutanoic acid (R00371, EC 2.3.1.29). Catalysed by glycine C-acetyltransferase: B1H20_28820.
- Glycine <=> L-Allothreonine. L-Allothreonine <=> Glycine + Acetaldehyde (R06171, EC 4.1.2.48). Catalysed by threonine aldolase: B1H20_02025.
- Glycine => N,N-Dimethylglycine. 2 S-Adenosyl-L-methionine + Glycine <=> 2 S-Adenosyl-L-homocysteine + N,N-Dimethylglycine (R10060, EC 2.1.1.156). Catalysed by glycine/sarcosine N-methyltransferase: B1H20_14640.
- L-Threonine => 2-Oxobutanoate. L-Threonine <=> 2-Oxobutanoate + Ammonia (R00996, EC 4.3.1.19). Catalysed by threonine dehydratase: B1H20_23140.
- L-Threonine => L-2-Amino-3-oxobutanoic acid. L-Threonine + NAD+ <=> L-2-Amino-3-oxobutanoic acid + NADH + H+ (R01465, EC 1.1.1.103). Catalysed by threonine 3-dehydrogenase: B1H20_28815.
- L-Serine <=> D-Serine (R00589, EC 5.1.1.10). Catalysed by amino-acid racemase: B1H20_32175.
- L-Serine => L-Cysteine. L-Serine + Hydrogen sulfide <=> L-Cysteine + H2O (R00891, EC 4.2.1.22). Catalysed by cystathionine beta-synthase: B1H20_12570.
- L-Serine => Phosphatidylserine. CDP-diacylglycerol + L-Serine <=> CMP + Phosphatidylserine (R01800, EC 2.7.8.8). Catalysed by CDP-diacylglycerol---serine O-phosphatidyltransferase: B1H20_30360.
- L-Serine => L-Tryptophan. L-Serine + Indoleglycerol phosphate <=> L-Tryptophan + D-Glyceraldehyde 3-phosphate + H2O (R02722, EC 4.2.1.20). Catalysed by tryptophan synthase alpha chain: B1H20_07070; tryptophan synthase beta chain: B1H20_07075.
- D-Glycerate => 2-Phospho-D-glycerate. D-Glycerate + ATP <=> 2-Phospho-D-glycerate + ADP (R08572, EC 2.7.1.165). Catalysed by glycerate 2-kinase: B1H20_08830, B1H20_30330.
- 2-Phospho-D-glycerate <=> 3-Phospho-D-glycerate (R01518, EC 5.4.2.11). Catalysed by 2,3-bisphosphoglycerate-dependent phosphoglycerate mutase: B1H20_19245; 2,3-bisphosphoglycerate-dependent phosphoglycerate mutase: B1H20_26155.

## Modules complete in this genome
- Serine biosynthesis, glycerate-3P => serine (M00020)
- Ectoine biosynthesis, aspartate => ectoine (M00033)
- Cysteine biosynthesis, homocysteine + serine => cysteine (M00338)
- Threonine biosynthesis, aspartate => homoserine => threonine (M00018)
- Glycine cleavage system (M00621)
